Amino sugar and nucleotide sugar metabolism - Aminobacter sp. MSH1
KEGG pathway amih00520
Organism: Aminobacter sp. MSH1 (Prokaryotes > Bacteria > Alphaproteobacteria > Aminobacter)
The steps and any description are KEGG's general ones. This genome's genes are matched to them by orthology.
Class: Metabolism > Glycan biosynthesis and metabolism

UDP-MurNAc biosynthesis, Fru-6P => UDP-MurNAc (module M00995, complete in this genome)
Step 1: D-Fructose 6-phosphate => D-Glucosamine 6-phosphate. L-Glutamine + D-Fructose 6-phosphate <=> L-Glutamate + D-Glucosamine 6-phosphate (R00768, EC 2.6.1.16). Catalysed by glutamine---fructose-6-phosphate transaminase (isomerizing): glmS_1 (CO731_00471), nodM (CO731_03451).
Step 2: D-Glucosamine 6-phosphate <=> alpha-D-Glucosamine 1-phosphate. alpha-D-Glucosamine 1-phosphate <=> D-Glucosamine 6-phosphate (R02060, EC 5.4.2.10). Catalysed by phosphoglucosamine mutase: glmM (CO731_01349).
Step 3: alpha-D-Glucosamine 1-phosphate => N-Acetyl-alpha-D-glucosamine 1-phosphate. Acetyl-CoA + alpha-D-Glucosamine 1-phosphate <=> CoA + N-Acetyl-alpha-D-glucosamine 1-phosphate (R05332, EC 2.3.1.157). Catalysed by bifunctional UDP-N-acetylglucosamine pyrophosphorylase / glucosamine-1-phosphate N-acetyltransferase: glmU (CO731_03450).
Step 4: N-Acetyl-alpha-D-glucosamine 1-phosphate => UDP-N-acetyl-alpha-D-glucosamine. UTP + N-Acetyl-alpha-D-glucosamine 1-phosphate <=> Diphosphate + UDP-N-acetyl-alpha-D-glucosamine (R00416, EC 2.7.7.23). Catalysed by bifunctional UDP-N-acetylglucosamine pyrophosphorylase / glucosamine-1-phosphate N-acetyltransferase: glmU.
Step 5: UDP-N-acetyl-alpha-D-glucosamine => UDP-N-acetyl-3-(1-carboxyvinyl)-D-glucosamine. Phosphoenolpyruvate + UDP-N-acetyl-alpha-D-glucosamine <=> UDP-N-acetyl-3-(1-carboxyvinyl)-D-glucosamine + Orthophosphate (R00660, EC 2.5.1.7). Catalysed by UDP-N-acetylglucosamine 1-carboxyvinyltransferase: murA (CO731_04913).
Step 6: UDP-N-acetyl-3-(1-carboxyvinyl)-D-glucosamine => UDP-N-acetylmuramate. UDP-N-acetylmuramate + NAD+ <=> UDP-N-acetyl-3-(1-carboxyvinyl)-D-glucosamine + NADH + H+ (R03191, EC 1.3.1.98). Catalysed by UDP-N-acetylmuramate dehydrogenase: murB (CO731_02792). Alternatively: UDP-N-acetylmuramate + NADP+ <=> UDP-N-acetyl-3-(1-carboxyvinyl)-D-glucosamine + NADPH + H+ (R03192, EC 1.3.1.98). Catalysed by UDP-N-acetylmuramate dehydrogenase: murB.

UDP-MurNAc biosynthesis, anhMurNAc => UDP-MurNAc (module M00996, complete in this genome)
Step 1: 1,6-Anhydro-N-acetyl-beta-muramate => N-Acetylmuramic acid 6-phosphate. ATP + 1,6-Anhydro-N-acetyl-beta-muramate + H2O <=> ADP + N-Acetylmuramic acid 6-phosphate (R12755, EC 2.7.1.170). Catalysed by anhydro-N-acetylmuramic acid kinase: anmK (CO731_03888).
Step 2: N-Acetylmuramic acid 6-phosphate => N-Acetylmuramate. N-Acetylmuramic acid 6-phosphate + H2O <=> N-Acetylmuramate + Orthophosphate (R11785, EC 3.1.3.105). Catalysed by N-acetyl-D-muramate 6-phosphate phosphatase: ppaX_1 (CO731_01589).
Step 3: N-Acetylmuramate => N-Acetylmuramic acid alpha-1-phosphate. N-Acetylmuramate + ATP <=> N-Acetylmuramic acid alpha-1-phosphate + ADP (R11024, EC 2.7.1.221). Catalysed by N-acetylmuramate 1-kinase: CO731_00894.
Step 4: N-Acetylmuramic acid alpha-1-phosphate => UDP-N-acetylmuramate. N-Acetylmuramic acid alpha-1-phosphate + UTP <=> UDP-N-acetylmuramate + Diphosphate (R11025, EC 2.7.7.99). Catalysed by N-acetyl-alpha-D-muramate 1-phosphate uridylyltransferase: CO731_00893.

UDP-Glc biosynthesis, Glc => UDP-Glc (module M00549, complete in this genome)
Step 1: alpha-D-Glucose => alpha-D-Glucose 6-phosphate. ATP + alpha-D-Glucose <=> ADP + alpha-D-Glucose 6-phosphate (R01786, EC 2.7.1.2). Catalysed by glucokinase: glk (CO731_00792).
Step 2: alpha-D-Glucose 6-phosphate <=> D-Glucose 1-phosphate. D-Glucose 1-phosphate <=> alpha-D-Glucose 6-phosphate (R00959, EC 5.4.2.2). Catalysed by phosphoglucomutase: pgm (CO731_04474); phosphomannomutase / phosphoglucomutase: algC (CO731_04448).
Step 3: D-Glucose 1-phosphate <=> UDP-glucose. UTP + D-Glucose 1-phosphate <=> Diphosphate + UDP-glucose (R00289, EC 2.7.7.9). Catalysed by UTP--glucose-1-phosphate uridylyltransferase: gtaB_1 (CO731_02142), gtaB_2 (CO731_02311).

UDP-GlcA/GalA biosynthesis, UDP-Glc => UDP-GlcA => UDP-GalA (module M00999, complete in this genome)
Step 1: UDP-glucose => UDP-glucuronate. UDP-glucose + H2O + 2 NAD+ <=> UDP-glucuronate + 2 NADH + 2 H+ (R00286, EC 1.1.1.22). Catalysed by UDPglucose 6-dehydrogenase: ywqF_1 (CO731_00951), ywqF_2 (CO731_02302).
Step 2: UDP-glucuronate <=> UDP-D-galacturonate (R01385, EC 5.1.3.6). Catalysed by UDP-glucuronate 4-epimerase: CO731_04490.

Further reactions
- D-Mannose 6-phosphate <=> D-Mannose 1-phosphate (R01818, EC 5.4.2.8). Catalysed by phosphomannomutase / phosphoglucomutase: algC.
- UDP-glucose <=> UDP-alpha-D-galactose (R00291, EC 5.1.3.2). Catalysed by UDP-glucose 4-epimerase: galE_1 (CO731_02299), galE_2 (CO731_05021).
- N-Acetyl-D-glucosamine 6-phosphate => D-Glucosamine 6-phosphate. N-Acetyl-D-glucosamine 6-phosphate + H2O <=> D-Glucosamine 6-phosphate + Acetate (R02059, EC 3.5.1.25). Catalysed by N-acetylglucosamine-6-phosphate deacetylase: nagA (CO731_00472).
- N-Acetyl-D-glucosamine => N-Acetyl-alpha-D-glucosamine 1-phosphate. N-Acetyl-D-glucosamine + ATP <=> N-Acetyl-alpha-D-glucosamine 1-phosphate + ADP (R08968, EC 2.7.1.162, 2.7.1.-). Catalysed by N-acetylmuramate 1-kinase: CO731_00894.
- D-Glucosamine => D-Glucosamine 6-phosphate. ATP + D-Glucosamine <=> ADP + D-Glucosamine 6-phosphate (R01961, EC 2.7.1.8). Catalysed by glucosamine kinase: gspK (CO731_00469).
- Chitobiose => N-Acetyl-D-glucosamine. Chitobiose + H2O <=> 2 N-Acetyl-D-glucosamine (R00022, EC 3.2.1.52). Catalysed by beta-N-acetylhexosaminidase: nagZ (CO731_03755).
- N-Acetylmuramic acid 6-phosphate <=> N-Acetyl-D-glucosamine 6-phosphate. (R)-Lactate + N-Acetyl-D-glucosamine 6-phosphate <=> N-Acetylmuramic acid 6-phosphate + H2O (R08555, EC 4.2.1.126). Catalysed by N-acetylmuramic acid 6-phosphate etherase: murQ (CO731_00468).
- alpha-D-Glucose 6-phosphate <=> beta-D-Fructose 6-phosphate (R02740, EC 5.3.1.9). Catalysed by glucose-6-phosphate isomerase: pgi (CO731_05155).
- alpha-D-Glucose 6-phosphate <=> D-Fructose 6-phosphate (R13199, EC 5.3.1.9). Catalysed by glucose-6-phosphate isomerase: pgi.
- D-Glucose 1-phosphate <=> ADP-glucose. ATP + D-Glucose 1-phosphate <=> Diphosphate + ADP-glucose (R00948, EC 2.7.7.27). Catalysed by glucose-1-phosphate adenylyltransferase: glgC (CO731_04476).
- D-Glucose 1-phosphate => dTDP-glucose. dTTP + D-Glucose 1-phosphate <=> Diphosphate + dTDP-glucose (R02328, EC 2.7.7.24). Catalysed by glucose-1-phosphate thymidylyltransferase: rmlA (CO731_01219).
- D-Mannose => D-Mannose 6-phosphate. Protein N(pi)-phospho-L-histidine + D-Mannose <=> Protein histidine + D-Mannose 6-phosphate (R02630, EC 2.7.1.191). Catalysed by mannose PTS system EIIA component: manX (CO731_00898).
- D-Fructose => D-Fructose 6-phosphate. ATP + D-Fructose <=> ADP + D-Fructose 6-phosphate (R00760, EC 2.7.1.4). Catalysed by fructokinase: kdgK_1 (CO731_04484).

Modules complete in this genome
- UDP-Glc biosynthesis, Glc => UDP-Glc (M00549)
- UDP-GlcNAc biosynthesis, prokaryotes, Fru-6P => UDP-GlcNAc (M00909)
- UDP-MurNAc biosynthesis, Fru-6P => UDP-MurNAc (M00995)
- UDP-GlcA/GalA biosynthesis, UDP-Glc => UDP-GlcA => UDP-GalA (M00999)
- UDP-MurNAc biosynthesis, anhMurNAc => UDP-MurNAc (M00996)
